Organism: Orenia marismortui. Proteins placed by automatic annotation (unreviewed entries).

Sub-pathway: glycine from L-serine
Step 1 of 1: glycine hydroxymethyltransferase (EC 2.1.2.1). Genes: glyA (C7959_10147, A0A4R8HQ90)
  (6R)-5,10-methylene-5,6,7,8-tetrahydrofolate + glycine + H2O = (6S)-5,6,7,8-tetrahydrofolate + L-serine [RHEA:15481]

Pathway: glycine biosynthesis (amino-acid biosynthesis) in Orenia marismortui.
